Protoporphyrin-IX biosynthesis in Desulfobotulus mexicanus

Class: Porphyrin-containing compound metabolism. Proteins placed by automatic annotation (unreviewed entries).

Sub-pathway: 5-aminolevulinate from L-glutamyl-tRNA(Glu)
Step 1 of 2: glutamyl-tRNA reductase (EC 1.2.1.70). Genes: hemA (FIM25_05590, A0A5Q4VEF8)
  (S)-4-amino-5-oxopentanoate + tRNA(Glu) + NADP(+) = L-glutamyl-tRNA(Glu) + NADPH + H(+) [RHEA:12344]
Step 2 of 2: glutamate-1-semialdehyde 2,1-aminomutase (EC 5.4.3.8). Genes: hemL (FIM25_15280, A0A5S5MCM7)
  (S)-4-amino-5-oxopentanoate = 5-aminolevulinate [RHEA:14265]

Sub-pathway: coproporphyrinogen-III from 5-aminolevulinate
Step 1 of 4: porphobilinogen synthase (EC 4.2.1.24). Genes: hemB (FIM25_10670, A0A5S5MEQ2)
  2 5-aminolevulinate = porphobilinogen + 2 H2O + H(+) [RHEA:24064]
Step 2 of 4: hydroxymethylbilane synthase (EC 2.5.1.61). Genes: hemC (FIM25_00070, A0A5Q4VIK6)
  4 porphobilinogen + H2O = hydroxymethylbilane + 4 NH4(+) [RHEA:13185]
